Oleic Acid Oxidation (SMP0464089)

Organism: Prevotella intermedia ATCC 25611 = DSM 20706
Category: Metabolite Pathway / Metabolic
Propagated by homology from SMP0002039

Summary
The process of oleic acid B-oxidation starts with a 2-trans,5-cis-tetradecadienoyl-CoA that can be either be processed by an enoyl-CoA hydratase by interacting with a water molecules resulting in a 3-hydroxy-5-cis-tetradecenoyl-CoA, which can be oxidized in the fatty acid beta-oxidation. On the other hand 2-trans,5-cis-tetradecadienoyl-CoA can become a 3-trans,5-cis-tetradecadienoyl-CoA through a isomerase. This results interact with a water molecule through a acyl-CoA thioesterase resulting in a hydrogen ion, a coenzyme A and a 3,5-tetradecadienoate

Genes in the diagram
menB, BWX39_01460

Compounds and other labels in the diagram
2-trans,5-cis-tetradecadienoyl-CoA; 3,5-tetradecadienoate; 3,5-Tetradecadienoyl-CoA; 3-hydroxy-5-cis-tetradecenoyl-CoA; Coenzyme A; Fatty acid; Hydrogen Ion; Water